Flp/Tad pili in Actibacterium EMB200-NS6

Genome GCF_001305615.1 (Alphaproteobacteria); 9 of 12 orthologous groups present.

- CpaA, Flp/Tad pilus assembly peptidase CpaA/TadV (COG4960): TQ29_RS05350 (WP_054538320.1, 163 aa)
- CpaB, Flp/Tad pilus assembly protein CpaB/RcpC (COG3745): TQ29_RS05395 (WP_054538327.1, 280 aa)
- CpaC, Flp/Tad pilus assembly secretin CpaC/RcpA (COG4964): TQ29_RS05390 (WP_054538326.1, 476 aa)
- CpaE, Flp/Tad pilus assembly ATPase CpaE/TadZ, contains N-terminal REC/TadZ_N domain (COG4963): TQ29_RS05380 (WP_054538325.1, 421 aa)
- CpaF, Flp/Tad pilus assembly ATPase CpaF/TadA (COG4962): TQ29_RS05375 (WP_037209682.1, 479 aa), TQ29_RS07230 (WP_054538610.1, 332 aa), TQ29_RS18605 (WP_043755074.1, 328 aa), TQ29_RS18940 (WP_054540679.1, 328 aa), TQ29_RS19490 (WP_054540765.1, 344 aa), TQ29_RS20110 (WP_054540823.1, 328 aa)
- TadB, Flp/Tad pilus assembly platform protein TadB (COG4965): TQ29_RS05370 (WP_054538324.1, 322 aa)
- TadC, Flp/Tad pilus assembly platform protein TadC (COG2064): TQ29_RS05365 (WP_054538323.1, 331 aa)
- TadD, Flp/Tad pilus assembly pilotin TadD, contains TPR repeats (COG5010): TQ29_RS05355 (WP_054538321.1, 285 aa), TQ29_RS05360 (WP_054538322.1, 188 aa), TQ29_RS15235 (WP_255353467.1, 567 aa)
- TadE, Flp/Tad pilus assembly protein TadE/TadG (TadG includes C-terminal von Willebrand factor A (vWFA) domain) (COG4961): TQ29_RS13465 (WP_162231830.1, 184 aa)
Not found in this genome: Flp (COG3847), RcpB (COG6008), TadF (COG6007)
